MapMan bin: RNA processing > spliceosome-mediated pre-mRNA splicing > U12-type minor spliceosome
Species: Solanum tuberosum
Database: MapMan bin assignment (Mercator4 v7, UniTato)
Identifier: 15.1.2
Parent bin: RNA processing > spliceosome-mediated pre-mRNA splicing
Child terms with annotated genes: RNA processing > spliceosome-mediated pre-mRNA splicing > U12-type minor spliceosome > U11 snRNP complex (3); RNA processing > spliceosome-mediated pre-mRNA splicing > U12-type minor spliceosome > U11/U12 snRNP complex (4); RNA processing > spliceosome-mediated pre-mRNA splicing > U12-type minor spliceosome > RNA splicing factor *(RGH3) (1); RNA processing > spliceosome-mediated pre-mRNA splicing > U12-type minor spliceosome > RNA splicing factor *(RBM48) (1)

RNA processing > spliceosome-mediated pre-mRNA splicing > U12-type minor spliceosome > U11 snRNP complex (3):
Soltu.DM.04G019880, Soltu.DM.01G034320, Soltu.DM.09G031610

RNA processing > spliceosome-mediated pre-mRNA splicing > U12-type minor spliceosome > U11/U12 snRNP complex (4):
Soltu.DM.01G040730 Soltu.DM.01G050510 Soltu.DM.11G003900 Soltu.DM.11G004430

RNA processing > spliceosome-mediated pre-mRNA splicing > U12-type minor spliceosome > RNA splicing factor *(RGH3) (1):
- Soltu.DM.01G042090

RNA processing > spliceosome-mediated pre-mRNA splicing > U12-type minor spliceosome > RNA splicing factor *(RBM48) (1):
Soltu.DM.08G016790
